Organism: Streptococcus halitosis. Proteins placed by automatic annotation (unreviewed entries).

Member: tRNA (guanine(46)-N(7))-methyltransferase (EC 2.1.1.33). Genes: trmB (DB729_009105, A0A3R8LQL2)
  guanosine(46) in tRNA + S-adenosyl-L-methionine = N(7)-methylguanosine(46) in tRNA + S-adenosyl-L-homocysteine [RHEA:42708]

Pathway: N(7)-methylguanine-tRNA biosynthesis (trna modification) in Streptococcus halitosis.
